AGORA2 Klebsiella pneumoniae CHS222: Citric acid cycle
Organism: Klebsiella pneumoniae CHS222
24 reactions and 31 genes.
Reactions are grouped by the subsystem they have in other AGORA2 strains.

reaction | equation | compartment | EC | gene rule | PMID
ACONTa: aconitase (half-reaction A, Citrate hydro-lyase) | Citrate <=> cis-Aconitate + H2O | cytoplasm | 4.2.1.3 | Klebsiella_pneumoniae_CHS222__.RAST.CDS.3574 or (Klebsiella_pneumoniae_CHS222__.RAST.CDS.4895 and unknown gene) | -
ACONTb: aconitase (half-reaction B, Isocitrate hydro-lyase) | cis-Aconitate + H2O <=> Isocitrate | cytoplasm | 4.2.1.3 | Klebsiella_pneumoniae_CHS222__.RAST.CDS.3574 or (unknown gene and Klebsiella_pneumoniae_CHS222__.RAST.CDS.4895) | -
ICDHxi: isocitrate dehydrogenase NAD irreversible | Isocitrate + NAD+ => 2-Oxoglutarate + CO2 + NADH | cytoplasm | - | - | -
ICDHyr: isocitrate dehydrogenase (NADP) | Isocitrate + NADP+ <=> 2-Oxoglutarate + CO2 + NADPH | cytoplasm | 1.1.1.42 | - | -
r0163c: 2-oxoglutarate dehydrogenase | 2-Oxoglutarate + H+ + Thiamine diphosphate => 3-Carboxy-1-hydroxypropyl-ThPP + CO2 | cytoplasm | 1.2.4.2 | Klebsiella_pneumoniae_CHS222__.RAST.CDS.4298 | -
3CARLPDH: 3-Carboxy-1-hydroxypropyl-ThPP:lipoamide | 3-Carboxy-1-hydroxypropyl-ThPP + lipoamide <=> S-Succinyldihydrolipoamide + Thiamine diphosphate | cytoplasm | 1.2.4.2 | Klebsiella_pneumoniae_CHS222__.RAST.CDS.4298 | -
ICL: Isocitrate lyase | Isocitrate => glyoxylate + Succinate | cytoplasm | 4.1.3.1 | Klebsiella_pneumoniae_CHS222__.RAST.CDS.2964 | -
SUCD1: succinate dehydrogenase | FAD + Succinate <=> FADH2 + Fumarate | cytoplasm | 1.3.5.2 | Klebsiella_pneumoniae_CHS222__.RAST.CDS.4293 or Klebsiella_pneumoniae_CHS222__.RAST.CDS.4294 or ((Klebsiella_pneumoniae_CHS222__.RAST.CDS.4296 or Klebsiella_pneumoniae_CHS222__.RAST.CDS.3139) and (Klebsiella_pneumoniae_CHS222__.RAST.CDS.4297 or Klebsiella_pneumoniae_CHS222__.RAST.CDS.3138) and unknown gene) or Klebsiella_pneumoniae_CHS222__.RAST.CDS.3136 or Klebsiella_pneumoniae_CHS222__.RAST.CDS.5203 or Klebsiella_pneumoniae_CHS222__.RAST.CDS.3137 | -
FRD2: fumarate reductase | Fumarate + Menaquinol 8 => Menaquinone 8 + Succinate | cytoplasm | 1.3.99.1 | Klebsiella_pneumoniae_CHS222__.RAST.CDS.3139 or Klebsiella_pneumoniae_CHS222__.RAST.CDS.4296 or (unknown gene and Klebsiella_pneumoniae_CHS222__.RAST.CDS.5203 and Klebsiella_pneumoniae_CHS222__.RAST.CDS.3137 and Klebsiella_pneumoniae_CHS222__.RAST.CDS.4294 and Klebsiella_pneumoniae_CHS222__.RAST.CDS.4293 and Klebsiella_pneumoniae_CHS222__.RAST.CDS.3136) or ((Klebsiella_pneumoniae_CHS222__.RAST.CDS.3138 or Klebsiella_pneumoniae_CHS222__.RAST.CDS.4297) and (Klebsiella_pneumoniae_CHS222__.RAST.CDS.3139 or Klebsiella_pneumoniae_CHS222__.RAST.CDS.4296)) | -
MDH3: Malate dehydrogenase (menaquinone 8 as acceptor) | L-malate + Menaquinone 8 => Menaquinol 8 + Oxaloacetate | cytoplasm | 1.1.5.4 | Klebsiella_pneumoniae_CHS222__.RAST.CDS.5209 or Klebsiella_pneumoniae_CHS222__.RAST.CDS.1049 | -
MDH: Malate Dehydrogenase | L-malate + NAD+ <=> H+ + NADH + Oxaloacetate | cytoplasm | 1.1.1.299, 1.1.1.37 | Klebsiella_pneumoniae_CHS222__.RAST.CDS.2201 or Klebsiella_pneumoniae_CHS222__.RAST.CDS.343 | -
OAASr: Oxaloacetate synthase, reversible | Citrate + CoA + H+ <=> Acetyl-CoA + H2O + Oxaloacetate | cytoplasm | 2.3.3.1, 2.3.3.3, 4.1.3.7 | Klebsiella_pneumoniae_CHS222__.RAST.CDS.4031 or Klebsiella_pneumoniae_CHS222__.RAST.CDS.4292 | -
PPCK: phosphoenolpyruvate carboxykinase | ATP + Oxaloacetate => ADP + CO2 + Phosphoenolpyruvate | cytoplasm | 4.1.1.49 | Klebsiella_pneumoniae_CHS222__.RAST.CDS.560 or Klebsiella_pneumoniae_CHS222__.RAST.CDS.2350 | -
SUCDi: succinate dehydrogenase (irreversible) | Ubiquinone-8 + Succinate => Fumarate + Ubiquinol-8 | cytoplasm | 1.3.5.2 | Klebsiella_pneumoniae_CHS222__.RAST.CDS.4296 or Klebsiella_pneumoniae_CHS222__.RAST.CDS.3139 or (Klebsiella_pneumoniae_CHS222__.RAST.CDS.3137 and Klebsiella_pneumoniae_CHS222__.RAST.CDS.4294 and Klebsiella_pneumoniae_CHS222__.RAST.CDS.5203 and unknown gene and Klebsiella_pneumoniae_CHS222__.RAST.CDS.3136 and Klebsiella_pneumoniae_CHS222__.RAST.CDS.4293) or ((Klebsiella_pneumoniae_CHS222__.RAST.CDS.4297 or Klebsiella_pneumoniae_CHS222__.RAST.CDS.3138) and (Klebsiella_pneumoniae_CHS222__.RAST.CDS.4296 or Klebsiella_pneumoniae_CHS222__.RAST.CDS.3139)) | -
FRD3: fumarate reductase | 2-Demethylmenaquinol 8 + Fumarate => 2-Demethylmenaquinone 8 + Succinate | cytoplasm | 1.3.99.1 | Klebsiella_pneumoniae_CHS222__.RAST.CDS.4296 or Klebsiella_pneumoniae_CHS222__.RAST.CDS.3139 or (Klebsiella_pneumoniae_CHS222__.RAST.CDS.3136 and Klebsiella_pneumoniae_CHS222__.RAST.CDS.4293 and Klebsiella_pneumoniae_CHS222__.RAST.CDS.3137 and Klebsiella_pneumoniae_CHS222__.RAST.CDS.4294 and Klebsiella_pneumoniae_CHS222__.RAST.CDS.5203 and unknown gene) or ((Klebsiella_pneumoniae_CHS222__.RAST.CDS.3139 or Klebsiella_pneumoniae_CHS222__.RAST.CDS.4296) and (Klebsiella_pneumoniae_CHS222__.RAST.CDS.3138 or Klebsiella_pneumoniae_CHS222__.RAST.CDS.4297)) | -
SUCOAS: succinyl-CoA synthetase (ADP-forming) | ATP + CoA + Succinate <=> ADP + phosphate + Succinyl-CoA | cytoplasm | 6.2.1.5 | Klebsiella_pneumoniae_CHS222__.RAST.CDS.4301 and Klebsiella_pneumoniae_CHS222__.RAST.CDS.4300 | -
r0556ci: succinyl-CoA:enzyme N6-(dihydrolipoyl)lysine S-succinyltransferase, irreversible | dihydrolipoamide + Succinyl-CoA => S-Succinyldihydrolipoamide + CoA | cytoplasm | - | Klebsiella_pneumoniae_CHS222__.RAST.CDS.4299 | -
FRD7: fumarate reductase | Fumarate + Ubiquinol-8 => Ubiquinone-8 + Succinate | cytoplasm | 1.3.99.1 | - | -
FUM: Fumarase | Fumarate + H2O <=> L-malate | cytoplasm | 4.2.1.2 | Klebsiella_pneumoniae_CHS222__.RAST.CDS.5167 or Klebsiella_pneumoniae_CHS222__.RAST.CDS.5200 or Klebsiella_pneumoniae_CHS222__.RAST.CDS.5168 | -
MALFADOi: (S)-Malate:FAD oxidoreductase, irreversible | FAD + L-malate => FADH2 + Oxaloacetate | cytoplasm | - | Klebsiella_pneumoniae_CHS222__.RAST.CDS.1049 or Klebsiella_pneumoniae_CHS222__.RAST.CDS.5209 | -
MDH2: Malate dehydrogenase (ubiquinone 8 as acceptor) | L-malate + Ubiquinone-8 => Oxaloacetate + Ubiquinol-8 | cytoplasm | 1.1.5.4 | Klebsiella_pneumoniae_CHS222__.RAST.CDS.1049 or Klebsiella_pneumoniae_CHS222__.RAST.CDS.5209 | -
ME1: malic enzyme (NAD) | L-malate + NAD+ => CO2 + NADH + Pyruvate | cytoplasm | 1.1.1.38 | Klebsiella_pneumoniae_CHS222__.RAST.CDS.93 | -
CITL: Citrate Lyase | Citrate => Acetate + Oxaloacetate | cytoplasm | 4.1.3.6 | Klebsiella_pneumoniae_CHS222__.RAST.CDS.3478 or Klebsiella_pneumoniae_CHS222__.RAST.CDS.3479 or Klebsiella_pneumoniae_CHS222__.RAST.CDS.3477 | -
SUCD4: succinate dehyrdogenase | FADH2 + Ubiquinone-8 <=> FAD + Ubiquinol-8 | cytoplasm | 1.3.99.1 | ((Klebsiella_pneumoniae_CHS222__.RAST.CDS.4296 or Klebsiella_pneumoniae_CHS222__.RAST.CDS.3139) and (Klebsiella_pneumoniae_CHS222__.RAST.CDS.4297 or Klebsiella_pneumoniae_CHS222__.RAST.CDS.3138)) or Klebsiella_pneumoniae_CHS222__.RAST.CDS.4293 or Klebsiella_pneumoniae_CHS222__.RAST.CDS.4294 | -